Organism: Physcomitrium patens
Source: MapMan bin assignment (MapMan store resource 542)

Genes assigned to this bin (1):
- pp3c5_20240v3.1

MapMan bin: RNA processing > pre-RNA splicing > spliceosome assembly and disassembly > Intron-Lariat Spliceosome (ILS) complex > component ILP1
Identifier: 16.1.5.3.1
Parent bin: RNA processing > pre-RNA splicing > spliceosome assembly and disassembly > Intron-Lariat Spliceosome (ILS) complex
